# UNC5A
Organism: Sus scrofa

Receptors in cell-cell communication lists:
FLRT1: listed by ConnectomeDB2025; inferred from the human pair; PMID 26633812
FLRT2: listed by ConnectomeDB2025; inferred from the human pair; PMID 26633812
FLRT3: listed by ConnectomeDB2025; inferred from the human pair; PMID 26633812